MapMan bin: Clade-specific metabolism > Brassicaceae > glucosinolate biosynthesis > methylthioalkylmalate isomerase heterodimer > large subunit
Species: Gossypium hirsutum
Database: MapMan bin assignment (PLAZA 5.0)
Identifier: 30.1.1.3.1
Parent bin: Clade-specific metabolism > Brassicaceae > glucosinolate biosynthesis > methylthioalkylmalate isomerase heterodimer

Genes assigned to this bin (6):
Gohir.D09G059000 Gohir.A09G227100 Gohir.A09G059700 Gohir.D09G059100 Gohir.D09G228100 Gohir.A09G059800
